Glutamate metabolism in Tetrasphaera jenkinsii Ben 74
Subsystem of EMBL GEMs Tetrasphaera jenkinsii Ben 74, a genome-scale metabolic model of Tetrasphaera jenkinsii Ben 74. It holds 4 reactions and 5 genes.
The model file names no subsystems; reactions are grouped by the subsystem or pathway that their identifiers have in BiGG, VMH, KEGG or MetaCyc, so a group may be only a fragment of its pathway.

- L-Glutamine + H2O -> L-Glutamate + Ammonium in the cytosol. Glutaminase (EC 6.3.5.5), encoded by WP_084733633.1.
- L-Glutamate + H2O + Nicotinamide adenine dinucleotide -> 2-Oxoglutarate + H+ + Nicotinamide adenine dinucleotide - reduced + Ammonium in the cytosol. Glutamate dehydrogenase  NAD (EC 1.4.1.4), encoded by WP_053079685.1.
- L-Glutamate + H2O + Nicotinamide adenine dinucleotide phosphate <-> 2-Oxoglutarate + H+ + Nicotinamide adenine dinucleotide phosphate - reduced + Ammonium in the cytosol. Glutamate dehydrogenase (NADP) (EC 1.4.1.4), encoded by WP_048549055.1.
- 2-Oxoglutarate + L-Glutamine + H+ + Nicotinamide adenine dinucleotide phosphate - reduced -> 2 L-Glutamate + Nicotinamide adenine dinucleotide phosphate in the cytosol. Glutamate synthase (NADPH) (EC 1.4.1.13), encoded by WP_048544953.1 and WP_048544955.1.

Genes: WP_053079685.1, WP_048549055.1, WP_084733633.1, WP_048544953.1, WP_048544955.1